Organism: Coffea canephora
Source: MapMan bin assignment (PLAZA 5.0)

Genes assigned to this bin (1):
- Cc04_g13080

MapMan bin: Cellular respiration > tricarboxylic acid cycle > succinate dehydrogenase complex > components > component SDH7
Identifier: 2.3.6.1.7
Parent bin: Cellular respiration > tricarboxylic acid cycle > succinate dehydrogenase complex > components
